Glycerophospholipid metabolism in Acinetobacter beijerinckii CIP 110307
Subsystem of EMBL GEMs Acinetobacter beijerinckii CIP 110307, a genome-scale metabolic model of Acinetobacter beijerinckii CIP 110307. It holds 161 reactions and 16 genes.
The model file names no subsystems; reactions are grouped by the subsystem or pathway that their identifiers have in BiGG, VMH, KEGG or MetaCyc, so a group may be only a fragment of its pathway.

1. 2-acyl-glycerophospho-ethanolamine acyltransferase (n-C12:0)
   2-Acyl-sn-glycero-3-phosphoethanolamine (n-C12:0) + ATP + Dodecanoate (n-C12:0) -> AMP + Phosphatidylethanolamine (didodecanoyl, n-C12:0) + Diphosphate  (cytosol)
   Genes: WP_034710467.1

2. 2-acyl-glycerophospho-ethanolamine acyltransferase (n-C14:0)
   2-Acyl-sn-glycero-3-phosphoethanolamine (n-C14:0) + ATP + Tetradecanoate (n-C14:0) -> AMP + Phosphatidylethanolamine (ditetradecanoyl, n-C14:0) + Diphosphate  (cytosol)
   Genes: WP_034710467.1

3. 2-acyl-glycerophospho-ethanolamine acyltransferase (n-C14:1)
   2-Acyl-sn-glycero-3-phosphoethanolamine (n-C14:1) + ATP + Tetradecenoate (n-C14:1) -> AMP + Phosphatidylethanolamine (ditetradec-7-enoyl, n-C14:1) + Diphosphate  (cytosol)
   Genes: WP_034710467.1

4. 2-acyl-glycerophospho-ethanolamine acyltransferase (n-C16:0), EC 2.3.1.40
   2-Acyl-sn-glycero-3-phosphoethanolamine (n-C16:0) + ATP + Hexadecanoate (n-C16:0) -> AMP + Phosphatidylethanolamine (dihexadecanoyl, n-C16:0) + Diphosphate  (cytosol)
   Genes: WP_034710467.1

5. 2-acyl-glycerophospho-ethanolamine acyltransferase (n-C16:1)
   2-Acyl-sn-glycero-3-phosphoethanolamine (n-C16:1) + ATP + Hexadecenoate (n-C16:1) -> AMP + Phosphatidylethanolamine (dihexadec-9enoyl, n-C16:1) + Diphosphate  (cytosol)
   Genes: WP_034710467.1

6. 2-acyl-glycerophospho-ethanolamine acyltransferase (n-C18:0), EC 2.3.1.40
   2-Acyl-sn-glycero-3-phosphoethanolamine (n-C18:0) + ATP + Octadecanoate (n-C18:0) -> AMP + Phosphatidylethanolamine (dioctadecanoyl, n-C18:0) + Diphosphate  (cytosol)
   Genes: WP_034710467.1

7. 2-acyl-glycerophospho-glycerol acyltransferase (n-C12:0)
   2-Acyl-sn-glycero-3-phosphoglycerol (n-C12:0) + ATP + Dodecanoate (n-C12:0) -> AMP + Phosphatidylglycerol (didodecanoyl, n-C12:0) + Diphosphate  (cytosol)
   Genes: WP_034710467.1

8. 2-acyl-glycerophospho-glycerol acyltransferase (n-C14:0)
   2-Acyl-sn-glycero-3-phosphoglycerol (n-C14:0) + ATP + Tetradecanoate (n-C14:0) -> AMP + Phosphatidylglycerol (ditetradecanoyl, n-C14:0) + Diphosphate  (cytosol)
   Genes: WP_034710467.1

9. 2-acyl-glycerophospho-glycerol acyltransferase (n-C14:1)
   2-Acyl-sn-glycero-3-phosphoglycerol (n-C14:1) + ATP + Tetradecenoate (n-C14:1) -> AMP + Phosphatidylglycerol (ditetradec-7-enoyl, n-C14:1) + Diphosphate  (cytosol)
   Genes: WP_034710467.1

10. 2-acyl-glycerophospho-glycerol acyltransferase (n-C16:0)
   2-Acyl-sn-glycero-3-phosphoglycerol (n-C16:0) + ATP + Hexadecanoate (n-C16:0) -> AMP + Phosphatidylglycerol (dihexadecanoyl, n-C16:0) + Diphosphate  (cytosol)
   Genes: WP_034710467.1

11. 2-acyl-glycerophospho-glycerol acyltransferase (n-C16:1)
   2-Acyl-sn-glycero-3-phosphoglycerol (n-C16:1) + ATP + Hexadecenoate (n-C16:1) -> AMP + Phosphatidylglycerol (dihexadec-9-enoyl, n-C16:1) + Diphosphate  (cytosol)
   Genes: WP_034710467.1

12. 2-acyl-glycerophospho-glycerol acyltransferase (n-C18:0)
   2-Acyl-sn-glycero-3-phosphoglycerol (n-C18:0) + ATP + Octadecanoate (n-C18:0) -> AMP + Phosphatidylglycerol (dioctadecanoyl, n-C18:0) + Diphosphate  (cytosol)
   Genes: WP_034710467.1

13. Diacylglycerol kinase (n-C14:0)
   1,2-Diacyl-sn-glycerol (ditetradecanoyl, n-C14:0) + ATP -> ADP + H+ + 1,2-ditetradecanoyl-sn-glycerol 3-phosphate  (cytosol)
   Genes: F933_RS15960 [WP_005062886_1]

14. CDP-diacylglycerol synthetase (n-C14:0), EC 2.7.7.41
   CTP + H+ + 1,2-ditetradecanoyl-sn-glycerol 3-phosphate -> CDP-1,2-ditetradecanoylglycerol + Diphosphate  (cytosol)
   Genes: F933_RS04440 [WP_005058866_1]

15. Phosphatidylglycerol synthase (n-C14:0)
   CDP-1,2-ditetradecanoylglycerol + Glycerol 3-phosphate -> CMP + H+ + Phosphatidylglycerophosphate (ditetradecanoyl, n-C14:0)  (cytosol)

16. Phosphatidylglycerol phosphate phosphatase (n-C14:0)
   H2O + Phosphatidylglycerophosphate (ditetradecanoyl, n-C14:0) -> Phosphatidylglycerol (ditetradecanoyl, n-C14:0) + Phosphate  (cytosol)
   Genes: F933_RS08525 [WP_005060320_1]

17. Phosphatidylserine syntase (n-C14:0)
   CDP-1,2-ditetradecanoylglycerol + L-Serine -> CMP + H+ + Phosphatidylserine (ditetradecanoyl, n-C14:0)  (cytosol)

18. Phosphatidylserine decarboxylase (n-C14:0)
   H+ + Phosphatidylserine (ditetradecanoyl, n-C14:0) -> CO2 + Phosphatidylethanolamine (ditetradecanoyl, n-C14:0)  (cytosol)

19. Diacylglycerol kinase (n-C14:1)
   1,2-Diacyl-sn-glycerol (ditetradec-7-enoyl, n-C14:1) + ATP -> ADP + H+ + 1,2-ditetradec-7-enoyl-sn-glycerol 3-phosphate  (cytosol)
   Genes: F933_RS15960 [WP_005062886_1]

20. CDP-diacylglycerol synthetase (n-C14:1), EC 2.7.7.41
   CTP + H+ + 1,2-ditetradec-7-enoyl-sn-glycerol 3-phosphate -> CDP-1,2-ditetradec-7-enoylglycerol + Diphosphate  (cytosol)
   Genes: F933_RS04440 [WP_005058866_1]

21. Phosphatidylglycerol synthase (n-C14:1)
   CDP-1,2-ditetradec-7-enoylglycerol + Glycerol 3-phosphate -> CMP + H+ + Phosphatidylglycerophosphate (ditetradec-7-enoyl, n-C14:1)  (cytosol)

22. Phosphatidylglycerol phosphate phosphatase (n-C14:1)
   H2O + Phosphatidylglycerophosphate (ditetradec-7-enoyl, n-C14:1) -> Phosphatidylglycerol (ditetradec-7-enoyl, n-C14:1) + Phosphate  (cytosol)
   Genes: F933_RS08525 [WP_005060320_1]

23. Phosphatidylserine syntase (n-C14:1)
   CDP-1,2-ditetradec-7-enoylglycerol + L-Serine -> CMP + H+ + Phosphatidylserine (ditetradec-7-enoyl, n-C14:1)  (cytosol)

24. Phosphatidylserine decarboxylase (n-C14:1)
   H+ + Phosphatidylserine (ditetradec-7-enoyl, n-C14:1) -> CO2 + Phosphatidylethanolamine (ditetradec-7-enoyl, n-C14:1)  (cytosol)

25. Diacylglycerol kinase (n-C16:1)
   1,2-Diacyl-sn-glycerol (dihexadec-9-enoyl, n-C16:1) + ATP -> ADP + H+ + 1,2-dihexadec-9-enoyl-sn-glycerol 3-phosphate  (cytosol)
   Genes: F933_RS15960 [WP_005062886_1]

26. CDP-diacylglycerol synthetase (n-C16:1), EC 2.7.7.41
   CTP + H+ + 1,2-dihexadec-9-enoyl-sn-glycerol 3-phosphate -> CDP-1,2-dihexadec-9-enoylglycerol + Diphosphate  (cytosol)
   Genes: F933_RS04440 [WP_005058866_1]

27. Phosphatidylglycerol synthase (n-C16:1), EC 2.7.8.5
   CDP-1,2-dihexadec-9-enoylglycerol + Glycerol 3-phosphate -> CMP + H+ + Phosphatidylglycerophosphate (dihexadec-9-enoyl, n-C16:1)  (cytosol)
   Genes: WP_005050972.1

28. Phosphatidylglycerol phosphate phosphatase (n-C16:1), EC 3.1.3.27
   H2O + Phosphatidylglycerophosphate (dihexadec-9-enoyl, n-C16:1) -> Phosphatidylglycerol (dihexadec-9-enoyl, n-C16:1) + Phosphate  (cytosol)
   Genes: F933_RS08525 [WP_005060320_1]

29. Phosphatidylserine syntase (n-C16:1), EC 2.7.8.8
   CDP-1,2-dihexadec-9-enoylglycerol + L-Serine -> CMP + H+ + Phosphatidylserine (dihexadec-9-enoyl, n-C16:1)  (cytosol)
   Genes: pssA [WP_005061357_1]

30. Phosphatidylserine decarboxylase (n-C16:1), EC 4.1.1.65
   H+ + Phosphatidylserine (dihexadec-9-enoyl, n-C16:1) -> CO2 + Phosphatidylethanolamine (dihexadec-9enoyl, n-C16:1)  (cytosol)
   Genes: asd [WP_005060300_1]

31. Glycerophosphodiester phosphodiesterase (Glycerophosphocholine), EC 3.1.4.46
   Sn-Glycero-3-phosphocholine + H2O -> Choline + Glycerol 3-phosphate + H+  (cytosol)
   Genes: F933_RS12090 [WP_005061486_1]

32. Glycerol-3-phosphate acyltransferase (C12:0), EC 2.3.1.15
   Dodecanoyl-ACP (n-C12:0ACP) + Glycerol 3-phosphate -> 1-dodecanoyl-sn-glycerol 3-phosphate + Acyl carrier protein  (cytosol)
   Genes: plsB [WP_005059735_1]

33. 1-tetradecanoyl-sn-glycerol 3-phosphate O-acyltransferase (n-C12:0), EC 2.3.1.51
   1-dodecanoyl-sn-glycerol 3-phosphate + Dodecanoyl-ACP (n-C12:0ACP) -> Acyl carrier protein + 1,2-didodecanoyl-sn-glycerol 3-phosphate  (cytosol)

34. CDP-diacylglycerol synthetase (n-C12:0), EC 2.7.7.41
   CTP + H+ + 1,2-didodecanoyl-sn-glycerol 3-phosphate -> CDP-1,2-didodecanoylglycerol + Diphosphate  (cytosol)
   Genes: F933_RS04440 [WP_005058866_1]

35. Phosphatidylglycerol synthase (n-C12:0), EC 2.7.8.5
   CDP-1,2-didodecanoylglycerol + Glycerol 3-phosphate -> CMP + H+ + Phosphatidylglycerophosphate (didodecanoyl, n-C12:0)  (cytosol)
   Genes: WP_005050972.1

36. Phosphatidylglycerol phosphate phosphatase (n-C14:0), EC 3.1.3.27
   H2O + Phosphatidylglycerophosphate (didodecanoyl, n-C12:0) -> Phosphatidylglycerol (didodecanoyl, n-C12:0) + Phosphate  (cytosol)
   Genes: F933_RS08525 [WP_005060320_1]

37. Phosphatidylserine syntase (n-C12:0), EC 2.7.8.8
   CDP-1,2-didodecanoylglycerol + L-Serine -> CMP + H+ + Phosphatidylserine (didodecanoyl, n-C12:0)  (cytosol)
   Genes: pssA [WP_005061357_1]

38. Phosphatidylserine decarboxylase (n-C12:0), EC 4.1.1.65
   H+ + Phosphatidylserine (didodecanoyl, n-C12:0) -> CO2 + Phosphatidylethanolamine (didodecanoyl, n-C12:0)  (cytosol)
   Genes: asd [WP_005060300_1]

39. Phosphatidate phosphatase (n-C12:0)
   H2O + 1,2-didodecanoyl-sn-glycerol 3-phosphate -> 1,2-Diacyl-sn-glycerol (didodecanoyl, n-C12:0) + Phosphate  (cytosol)

40. Diacylglycerol kinase (n-C12:0)
   1,2-Diacyl-sn-glycerol (didodecanoyl, n-C12:0) + ATP -> ADP + H+ + 1,2-didodecanoyl-sn-glycerol 3-phosphate  (cytosol)
   Genes: F933_RS15960 [WP_005062886_1]

41. Glycerol-3-phosphate acyltransferase (C14:0), EC 2.3.1.15
   Glycerol 3-phosphate + Myristoyl-ACP (n-C14:0ACP) -> 1-tetradecanoyl-sn-glycerol 3-phosphate + Acyl carrier protein  (cytosol)

42. 1-tetradecanoyl-sn-glycerol 3-phosphate O-acyltransferase (n-C14:0), EC 2.3.1.51
   1-tetradecanoyl-sn-glycerol 3-phosphate + Myristoyl-ACP (n-C14:0ACP) -> Acyl carrier protein + 1,2-ditetradecanoyl-sn-glycerol 3-phosphate  (cytosol)

43. Glycerol-3-phosphate acyltransferase (C14:1), EC 2.3.1.15
   Glycerol 3-phosphate + Cis-tetradec-7-enoyl-[acyl-carrier protein] (n-C14:1) -> 1-tetradec-7-enoyl-sn-glycerol 3-phosphate + Acyl carrier protein  (cytosol)

44. 1-tetradec-7-enoyl-sn-glycerol 3-phosphate O-acyltransferase (n-C14:1), EC 2.3.1.51
   1-tetradec-7-enoyl-sn-glycerol 3-phosphate + Cis-tetradec-7-enoyl-[acyl-carrier protein] (n-C14:1) -> Acyl carrier protein + 1,2-ditetradec-7-enoyl-sn-glycerol 3-phosphate  (cytosol)

45. Glycerol-3-phosphate acyltransferase (C16:0), EC 2.3.1.15
   Glycerol 3-phosphate + Palmitoyl-ACP (n-C16:0ACP) -> 1-hexadecanoyl-sn-glycerol 3-phosphate + Acyl carrier protein  (cytosol)
   Genes: plsB [WP_005059735_1]

46. 1-hexadecanoyl-sn-glycerol 3-phosphate O-acyltransferase (n-C16:0), EC 2.3.1.51
   1-hexadecanoyl-sn-glycerol 3-phosphate + Palmitoyl-ACP (n-C16:0ACP) -> Acyl carrier protein + 1,2-dihexadecanoyl-sn-glycerol 3-phosphate  (cytosol)
   Genes: F933_RS01970 [WP_005058064_1] or F933_RS06395 [WP_034710912_1]

47. CDP-diacylglycerol synthetase (n-C16:0), EC 2.7.7.41
   CTP + H+ + 1,2-dihexadecanoyl-sn-glycerol 3-phosphate -> CDP-1,2-dihexadecanoylglycerol + Diphosphate  (cytosol)
   Genes: F933_RS04440 [WP_005058866_1]

48. CDPPT160
   CDP-1,2-dihexadecanoylglycerol + Myo-Inositol -> CMP + H+ + Phosphatidyl 1D myo inositol  (cytosol)

49. Phosphatidylglycerol synthase (n-C16:0), EC 2.7.8.5
   CDP-1,2-dihexadecanoylglycerol + Glycerol 3-phosphate -> CMP + H+ + Phosphatidylglycerophosphate (dihexadecanoyl, n-C16:0)  (cytosol)
   Genes: WP_005050972.1

50. Phosphatidylglycerol phosphate phosphatase (n-C16:0), EC 3.1.3.27
   H2O + Phosphatidylglycerophosphate (dihexadecanoyl, n-C16:0) -> Phosphatidylglycerol (dihexadecanoyl, n-C16:0) + Phosphate  (cytosol)
   Genes: F933_RS08525 [WP_005060320_1]

51. Phosphatidylserine syntase (n-C16:0), EC 2.7.8.8
   CDP-1,2-dihexadecanoylglycerol + L-Serine -> CMP + H+ + Phosphatidylserine (dihexadecanoyl, n-C16:0)  (cytosol)
   Genes: pssA [WP_005061357_1]

52. Phosphatidylserine decarboxylase (n-C16:0), EC 4.1.1.65
   H+ + Phosphatidylserine (dihexadecanoyl, n-C16:0) -> CO2 + Phosphatidylethanolamine (dihexadecanoyl, n-C16:0)  (cytosol)
   Genes: asd [WP_005060300_1]

53. Phosphatidate phosphatase (n-C16:0), EC 3.1.3.4
   H2O + 1,2-dihexadecanoyl-sn-glycerol 3-phosphate -> 1,2-Diacyl-sn-glycerol (dihexadecanoyl, n-C16:0) + Phosphate  (cytosol)
   Genes: F933_RS09240 [WP_005060575_1]

54. Diacylglycerol kinase (n-C16:0), EC 2.7.1.107
   1,2-Diacyl-sn-glycerol (dihexadecanoyl, n-C16:0) + ATP -> ADP + H+ + 1,2-dihexadecanoyl-sn-glycerol 3-phosphate  (cytosol)
   Genes: F933_RS15960 [WP_005062886_1]

55. Glycerol-3-phosphate acyltransferase (C16:1), EC 2.3.1.15
   Glycerol 3-phosphate + Cis-hexadec-9-enoyl-[acyl-carrier protein] (n-C16:1) -> 1-hexadec-9-enoyl-sn-glycerol 3-phosphate + Acyl carrier protein  (cytosol)
   Genes: plsB [WP_005059735_1]

56. 1-hexadec-7-enoyl-sn-glycerol 3-phosphate O-acyltransferase (n-C16:1), EC 2.3.1.51
   1-hexadec-9-enoyl-sn-glycerol 3-phosphate + Cis-hexadec-9-enoyl-[acyl-carrier protein] (n-C16:1) -> Acyl carrier protein + 1,2-dihexadec-9-enoyl-sn-glycerol 3-phosphate  (cytosol)
   Genes: F933_RS06395 [WP_034710912_1]

57. Glycerol-3-phosphate acyltransferase (C18:0), EC 2.3.1.15
   Glycerol 3-phosphate + Octadecanoyl-ACP (n-C18:0ACP) -> 1-octadecanoyl-sn-glycerol 3-phosphate + Acyl carrier protein  (cytosol)
   Genes: plsB [WP_005059735_1]

58. 1-octadecanoyl-sn-glycerol 3-phosphate O-acyltransferase (n-C18:0), EC 2.3.1.51
   1-octadecanoyl-sn-glycerol 3-phosphate + Octadecanoyl-ACP (n-C18:0ACP) -> Acyl carrier protein + 1,2-dioctadecanoyl-sn-glycerol 3-phosphate  (cytosol)
   Genes: F933_RS06395 [WP_034710912_1]

59. CDP-diacylglycerol synthetase (n-C18:0), EC 2.7.7.41
   CTP + H+ + 1,2-dioctadecanoyl-sn-glycerol 3-phosphate -> CDP-1,2-dioctadecanoylglycerol + Diphosphate  (cytosol)
   Genes: F933_RS04440 [WP_005058866_1]

60. Phosphatidylglycerol synthase (n-C18:0), EC 2.7.8.5
   CDP-1,2-dioctadecanoylglycerol + Glycerol 3-phosphate -> CMP + H+ + Phosphatidylglycerophosphate (dioctadecanoyl, n-C18:0)  (cytosol)
   Genes: WP_005050972.1

61. Phosphatidylglycerol phosphate phosphatase (n-C18:0), EC 3.1.3.27
   H2O + Phosphatidylglycerophosphate (dioctadecanoyl, n-C18:0) -> Phosphatidylglycerol (dioctadecanoyl, n-C18:0) + Phosphate  (cytosol)
   Genes: F933_RS08525 [WP_005060320_1]

62. Phosphatidylserine syntase (n-C18:0), EC 2.7.8.8
   CDP-1,2-dioctadecanoylglycerol + L-Serine -> CMP + H+ + Phosphatidylserine (dioctadecanoyl, n-C18:0)  (cytosol)
   Genes: pssA [WP_005061357_1]

63. Phosphatidylserine decarboxylase (n-C18:0), EC 4.1.1.65
   H+ + Phosphatidylserine (dioctadecanoyl, n-C18:0) -> CO2 + Phosphatidylethanolamine (dioctadecanoyl, n-C18:0)  (cytosol)
   Genes: asd [WP_005060300_1]

64. Phosphatidate phosphatase (n-C18:0)
   H2O + 1,2-dioctadecanoyl-sn-glycerol 3-phosphate -> 1,2-Diacyl-sn-glycerol (dioctadecanoyl, n-C18:0) + Phosphate  (cytosol)

65. Diacylglycerol kinase (n-C18:0)
   1,2-Diacyl-sn-glycerol (dioctadecanoyl, n-C18:0) + ATP -> ADP + H+ + 1,2-dioctadecanoyl-sn-glycerol 3-phosphate  (cytosol)
   Genes: F933_RS15960 [WP_005062886_1]

66. Glycerol-3-phosphate acyltransferase (C18:1), EC 2.3.1.15
   Glycerol 3-phosphate + Cis-octadec-11-enoyl-[acyl-carrier protein] (n-C18:1) -> 1-octadec-11-enoyl-sn-glycerol 3-phosphate + Acyl carrier protein  (cytosol)
   Genes: plsB [WP_005059735_1]

67. 1-octadec-7-enoyl-sn-glycerol 3-phosphate O-acyltransferase (n-C18:1), EC 2.3.1.51
   1-octadec-11-enoyl-sn-glycerol 3-phosphate + Cis-octadec-11-enoyl-[acyl-carrier protein] (n-C18:1) -> Acyl carrier protein + 1,2-dioctadec-11-enoyl-sn-glycerol 3-phosphate  (cytosol)
   Genes: F933_RS06395 [WP_034710912_1]

68. CDP-diacylglycerol synthetase (n-C18:1), EC 2.7.7.41
   CTP + H+ + 1,2-dioctadec-11-enoyl-sn-glycerol 3-phosphate -> CDP-1,2-dioctadec-11-enoylglycerol + Diphosphate  (cytosol)
   Genes: F933_RS04440 [WP_005058866_1]

69. Phosphatidylglycerol synthase (n-C18:1), EC 2.7.8.5
   CDP-1,2-dioctadec-11-enoylglycerol + Glycerol 3-phosphate -> CMP + H+ + Phosphatidylglycerophosphate (dioctadec-11-enoyl, n-C18:1)  (cytosol)
   Genes: WP_005050972.1

70. Phosphatidylglycerol phosphate phosphatase (n-C18:1), EC 3.1.3.27
   H2O + Phosphatidylglycerophosphate (dioctadec-11-enoyl, n-C18:1) -> Phosphatidylglycerol (dioctadec-11-enoyl, n-C18:1) + Phosphate  (cytosol)
   Genes: F933_RS08525 [WP_005060320_1]

71. Phosphatidylserine syntase (n-C18:1), EC 2.7.8.8
   CDP-1,2-dioctadec-11-enoylglycerol + L-Serine -> CMP + H+ + Phosphatidylserine (dioctadec-11-enoyl, n-C18:1)  (cytosol)
   Genes: pssA [WP_005061357_1]

72. Phosphatidylserine decarboxylase (n-C18:1), EC 4.1.1.65
   H+ + Phosphatidylserine (dioctadec-11-enoyl, n-C18:1) -> CO2 + Phosphatidylethanolamine (dioctadec-11-enoyl, n-C18:1)  (cytosol)
   Genes: asd [WP_005060300_1]

73. Phosphatidate phosphatase (n-C18:1)
   H2O + 1,2-dioctadec-11-enoyl-sn-glycerol 3-phosphate -> 1,2-Diacyl-sn-glycerol (dioctadec-11-enoyl, n-C18:1) + Phosphate  (cytosol)

74. Diacylglycerol kinase (n-C18:1)
   1,2-Diacyl-sn-glycerol (dioctadec-11-enoyl, n-C18:1) + ATP -> ADP + H+ + 1,2-dioctadec-11-enoyl-sn-glycerol 3-phosphate  (cytosol)
   Genes: F933_RS15960 [WP_005062886_1]

75. Glycerophosphodiester phosphodiesterase (Glycerophosphoserine), EC 3.1.4.46
   Glycerophosphoserine + H2O -> Glycerol 3-phosphate + H+ + L-Serine  (cytosol)
   Genes: F933_RS12090 [WP_005061486_1]

76. Glycerophosphodiester phosphodiesterase (Glycerophosphoinositol), EC 3.1.4.44
   Sn-Glycero-3-phospho-1-inositol + H2O -> Glycerol 3-phosphate + H+ + Myo-Inositol  (periplasm)

77. Lysophospholipase L2 (2-acylglycerophosphoethanolamine, n-C18:1)
   2-Acyl-sn-glycero-3-phosphoethanolamine (n-C18:1) + H2O -> Sn-Glycero-3-phosphoethanolamine + H+ + Octadecenoate (n-C18:1)  (cytosol)

78. Glycerophosphodiester phosphodiesterase (Glycerophosphoethanolamine), EC 3.1.4.46
   Sn-Glycero-3-phosphoethanolamine + H2O -> Ethanolamine + Glycerol 3-phosphate + H+  (cytosol)
   Genes: F933_RS12090 [WP_005061486_1] or F933_RS16280 [WP_005062997_1]

79. 2-acyl-glycerophospho-ethanolamine acyltransferase (n-C18:1)
   2-Acyl-sn-glycero-3-phosphoethanolamine (n-C18:1) + ATP + Octadecenoate (n-C18:1) -> AMP + Phosphatidylethanolamine (dioctadec-11-enoyl, n-C18:1) + Diphosphate  (cytosol)
   Genes: WP_034710467.1

80. 2-acyl-glycerophospho-glycerol acyltransferase (n-C18:1)
   2-Acyl-sn-glycero-3-phosphoglycerol (n-C18:1) + ATP + Octadecenoate (n-C18:1) -> AMP + Phosphatidylglycerol (dioctadec-11-enoyl, n-C18:1) + Diphosphate  (cytosol)
   Genes: WP_034710467.1

81. Lysophospholipase L2 (2-acylglycerophosphoglycerol, n-C18:1)
   2-Acyl-sn-glycero-3-phosphoglycerol (n-C18:1) + H2O -> Glycerophosphoglycerol + H+ + Octadecenoate (n-C18:1)  (cytosol)

82. Glycerophosphodiester phosphodiesterase (Glycerophosphoglycerol), EC 3.1.4.46
   Glycerophosphoglycerol + H2O -> Glycerol + Glycerol 3-phosphate + H+  (cytosol)
   Genes: F933_RS12090 [WP_005061486_1]

83. Phosphatidylglycerol phosphate phosphatase (periplasm, n-C14:0), EC 3.1.3.27
   H2O + Phosphatidylglycerophosphate (didodecanoyl, n-C12:0) -> Phosphatidylglycerol (didodecanoyl, n-C12:0) + Phosphate  (periplasm)
   Genes: F933_RS08525 [WP_005060320_1]

84. Cardiolipin synthase (periplasmic, n-C12:0)
   2 Phosphatidylglycerol (didodecanoyl, n-C12:0) <-> Cardiolipin (tetradodecanoyl, n-C12:0) + Glycerol  (periplasm)
   Genes: WP_005059603.1

85. Cardiolipin hydrolase (periplasm, n-C12:0)
   Cardiolipin (tetradodecanoyl, n-C12:0) + H2O -> H+ + 1,2-didodecanoyl-sn-glycerol 3-phosphate + Phosphatidylglycerol (didodecanoyl, n-C12:0)  (periplasm)

86. Phospholipase A2 (phosphatidate, n-C12:0) (periplasm), EC 3.1.1.4
   H2O + 1,2-didodecanoyl-sn-glycerol 3-phosphate -> 1-dodecanoyl-sn-glycerol 3-phosphate + Dodecanoate (n-C12:0) + H+  (periplasm)
   Genes: F933_RS05240 [WP_005059062_1]

87. Lysophospholipase L1 (2-acylglycerophosphotidate, n-C12:0) (periplasm), EC 3.1.1.5
   1-dodecanoyl-sn-glycerol 3-phosphate + H2O -> Dodecanoate (n-C12:0) + Glycerol 3-phosphate + H+  (periplasm)
   Genes: WP_005062864.1

88. Phospholipase A1 (phosphatidylglycerol, n-C12:0) (periplasm)
   H2O + Phosphatidylglycerol (didodecanoyl, n-C12:0) -> 2-Acyl-sn-glycero-3-phosphoglycerol (n-C12:0) + Dodecanoate (n-C12:0) + H+  (periplasm)
   Genes: F933_RS05240 [WP_005059062_1]

89. Phospholipase A2 (phosphatidylglycerol, n-C12:0) (periplasm)
   H2O + Phosphatidylglycerol (didodecanoyl, n-C12:0) -> 1-Acyl-sn-glycero-3-phosphoglycerol (n-C12:0) + Dodecanoate (n-C12:0) + H+  (periplasm)
   Genes: F933_RS05240 [WP_005059062_1]

90. Lysophospholipase L1 (2-acylglycerophosphoglycerol, n-C12:0) (periplasm)
   1-Acyl-sn-glycero-3-phosphoglycerol (n-C12:0) + H2O -> Dodecanoate (n-C12:0) + Glycerophosphoglycerol + H+  (periplasm)
   Genes: WP_005062864.1

91. Cardiolipin synthase (periplasmic, n-C14:0)
   2 Phosphatidylglycerol (ditetradecanoyl, n-C14:0) <-> Cardiolipin (tetratetradecanoyl, n-C14:0) + Glycerol  (periplasm)
   Genes: WP_005059603.1

92. Cardiolipin hydrolase (periplasm, n-C14:0)
   Cardiolipin (tetratetradecanoyl, n-C14:0) + H2O -> H+ + 1,2-ditetradecanoyl-sn-glycerol 3-phosphate + Phosphatidylglycerol (ditetradecanoyl, n-C14:0)  (periplasm)

93. Phosphatidate phosphatase (periplasmic, n-C14:0)
   H2O + 1,2-ditetradecanoyl-sn-glycerol 3-phosphate -> 1,2-Diacyl-sn-glycerol (ditetradecanoyl, n-C14:0) + Phosphate  (periplasm)

94. Phospholipase A2 (phosphatidate, n-C14:0) (periplasm), EC 3.1.1.4
   H2O + 1,2-ditetradecanoyl-sn-glycerol 3-phosphate -> 1-tetradecanoyl-sn-glycerol 3-phosphate + H+ + Tetradecanoate (n-C14:0)  (periplasm)
   Genes: F933_RS05240 [WP_005059062_1]

95. Lysophospholipase L1 (2-acylglycerophosphotidate, n-C14:0) (periplasm), EC 3.1.1.5
   1-tetradecanoyl-sn-glycerol 3-phosphate + H2O -> Glycerol 3-phosphate + H+ + Tetradecanoate (n-C14:0)  (periplasm)
   Genes: WP_005062864.1

96. Phospholipase A1 (phosphatidylglycerol, n-C14:0) (periplasm)
   H2O + Phosphatidylglycerol (ditetradecanoyl, n-C14:0) -> 2-Acyl-sn-glycero-3-phosphoglycerol (n-C14:0) + H+ + Tetradecanoate (n-C14:0)  (periplasm)
   Genes: F933_RS05240 [WP_005059062_1]

97. Phospholipase A2 (phosphatidylglycerol, n-C14:0) (periplasm)
   H2O + Phosphatidylglycerol (ditetradecanoyl, n-C14:0) -> 1-Acyl-sn-glycero-3-phosphoglycerol (n-C14:0) + H+ + Tetradecanoate (n-C14:0)  (periplasm)
   Genes: F933_RS05240 [WP_005059062_1]

98. Lysophospholipase L1 (2-acylglycerophosphoglycerol, n-C14:0) (periplasm)
   1-Acyl-sn-glycero-3-phosphoglycerol (n-C14:0) + H2O -> Glycerophosphoglycerol + H+ + Tetradecanoate (n-C14:0)  (periplasm)
   Genes: WP_005062864.1

99. Cardiolipin synthase (periplasmic, n-C14:1)
   2 Phosphatidylglycerol (ditetradec-7-enoyl, n-C14:1) <-> Cardiolipin (tetratetradec-7-enoyl, n-C14:1) + Glycerol  (periplasm)
   Genes: WP_005059603.1

100. Cardiolipin hydrolase (periplasm, n-C14:1)
   Cardiolipin (tetratetradec-7-enoyl, n-C14:1) + H2O -> H+ + 1,2-ditetradec-7-enoyl-sn-glycerol 3-phosphate + Phosphatidylglycerol (ditetradec-7-enoyl, n-C14:1)  (periplasm)

101. Phosphatidate phosphatase (periplasmic, n-C14:1)
   H2O + 1,2-ditetradec-7-enoyl-sn-glycerol 3-phosphate -> 1,2-Diacyl-sn-glycerol (ditetradec-7-enoyl, n-C14:1) + Phosphate  (periplasm)

102. Phospholipase A2 (phosphatidate, n-C14:1) (periplasm), EC 3.1.1.4
   H2O + 1,2-ditetradec-7-enoyl-sn-glycerol 3-phosphate -> 1-tetradec-7-enoyl-sn-glycerol 3-phosphate + H+ + Tetradecenoate (n-C14:1)  (periplasm)
   Genes: F933_RS05240 [WP_005059062_1]

103. Lysophospholipase L1 (2-acylglycerophosphotidate, n-C14:1) (periplasm), EC 3.1.1.5
   1-tetradec-7-enoyl-sn-glycerol 3-phosphate + H2O -> Glycerol 3-phosphate + H+ + Tetradecenoate (n-C14:1)  (periplasm)
   Genes: WP_005062864.1

104. Phospholipase A1 (phosphatidylglycerol, n-C14:1) (periplasm)
   H2O + Phosphatidylglycerol (ditetradec-7-enoyl, n-C14:1) -> 2-Acyl-sn-glycero-3-phosphoglycerol (n-C14:1) + H+ + Tetradecenoate (n-C14:1)  (periplasm)
   Genes: F933_RS05240 [WP_005059062_1]

105. Phospholipase A2 (phosphatidylglycerol, n-C14:1) (periplasm)
   H2O + Phosphatidylglycerol (ditetradec-7-enoyl, n-C14:1) -> 1-Acyl-sn-glycero-3-phosphoglycerol (n-C14:1) + H+ + Tetradecenoate (n-C14:1)  (periplasm)
   Genes: F933_RS05240 [WP_005059062_1]

106. Lysophospholipase L1 (2-acylglycerophosphoglycerol, n-C14:1) (periplasm)
   1-Acyl-sn-glycero-3-phosphoglycerol (n-C14:1) + H2O -> Glycerophosphoglycerol + H+ + Tetradecenoate (n-C14:1)  (periplasm)
   Genes: WP_005062864.1

107. Cardiolipin synthase (periplasmic, n-C16:0)
   2 Phosphatidylglycerol (dihexadecanoyl, n-C16:0) <-> Cardiolipin (tetrahexadecanoyl, n-C16:0) + Glycerol  (periplasm)
   Genes: WP_005059603.1

108. Cardiolipin hydrolase (periplasm, n-C16:0)
   Cardiolipin (tetrahexadecanoyl, n-C16:0) + H2O -> H+ + 1,2-dihexadecanoyl-sn-glycerol 3-phosphate + Phosphatidylglycerol (dihexadecanoyl, n-C16:0)  (periplasm)

109. Phospholipase A2 (phosphatidate, n-C16:0) (periplasm), EC 3.1.1.4
   H2O + 1,2-dihexadecanoyl-sn-glycerol 3-phosphate -> 1-hexadecanoyl-sn-glycerol 3-phosphate + H+ + Hexadecanoate (n-C16:0)  (periplasm)
   Genes: F933_RS05240 [WP_005059062_1]

110. Lysophospholipase L1 (2-acylglycerophosphotidate, n-C16:0) (periplasm), EC 3.1.1.5
   1-hexadecanoyl-sn-glycerol 3-phosphate + H2O -> Glycerol 3-phosphate + H+ + Hexadecanoate (n-C16:0)  (periplasm)
   Genes: WP_005062864.1

111. Phospholipase A1 (phosphatidylglycerol, n-C16:0) (periplasm)
   H2O + Phosphatidylglycerol (dihexadecanoyl, n-C16:0) -> 2-Acyl-sn-glycero-3-phosphoglycerol (n-C16:0) + H+ + Hexadecanoate (n-C16:0)  (periplasm)
   Genes: F933_RS05240 [WP_005059062_1]

112. Phospholipase A2 (phosphatidylglycerol, n-C16:0) (periplasm)
   H2O + Phosphatidylglycerol (dihexadecanoyl, n-C16:0) -> 1-Acyl-sn-glycero-3-phosphoglycerol (n-C16:0) + H+ + Hexadecanoate (n-C16:0)  (periplasm)
   Genes: F933_RS05240 [WP_005059062_1]

113. Lysophospholipase L1 (2-acylglycerophosphoglycerol, n-C16:0) (periplasm)
   1-Acyl-sn-glycero-3-phosphoglycerol (n-C16:0) + H2O -> Glycerophosphoglycerol + H+ + Hexadecanoate (n-C16:0)  (periplasm)
   Genes: WP_005062864.1

114. Cardiolipin synthase (periplasmic, n-C16:1)
   2 Phosphatidylglycerol (dihexadec-9-enoyl, n-C16:1) <-> Cardiolipin (tetrahexadec-9-enoyl, n-C16:1) + Glycerol  (periplasm)
   Genes: WP_005059603.1

115. Cardiolipin hydrolase (periplasm, n-C16:1)
   Cardiolipin (tetrahexadec-9-enoyl, n-C16:1) + H2O -> H+ + 1,2-dihexadec-9-enoyl-sn-glycerol 3-phosphate + Phosphatidylglycerol (dihexadec-9-enoyl, n-C16:1)  (periplasm)

116. Phospholipase A2 (phosphatidate, n-C16:1) (periplasm)
   H2O + 1,2-dihexadec-9-enoyl-sn-glycerol 3-phosphate -> 1-hexadec-9-enoyl-sn-glycerol 3-phosphate + H+ + Hexadecenoate (n-C16:1)  (periplasm)
   Genes: F933_RS05240 [WP_005059062_1]

117. Lysophospholipase L1 (2-acylglycerophosphotidate, n-C16:1) (periplasm)
   1-hexadec-9-enoyl-sn-glycerol 3-phosphate + H2O -> Glycerol 3-phosphate + H+ + Hexadecenoate (n-C16:1)  (periplasm)
   Genes: WP_005062864.1

118. Phospholipase A1 (phosphatidylglycerol, n-C16:1) (periplasm)
   H2O + Phosphatidylglycerol (dihexadec-9-enoyl, n-C16:1) -> 2-Acyl-sn-glycero-3-phosphoglycerol (n-C16:1) + H+ + Hexadecenoate (n-C16:1)  (periplasm)
   Genes: F933_RS05240 [WP_005059062_1]

119. Phospholipase A2 (phosphatidylglycerol, n-C16:1) (periplasm)
   H2O + Phosphatidylglycerol (dihexadec-9-enoyl, n-C16:1) -> 1-Acyl-sn-glycero-3-phosphoglycerol (n-C16:1) + H+ + Hexadecenoate (n-C16:1)  (periplasm)
   Genes: F933_RS05240 [WP_005059062_1]

120. Lysophospholipase L1 (2-acylglycerophosphoglycerol, n-C16:1) (periplasm)
   1-Acyl-sn-glycero-3-phosphoglycerol (n-C16:1) + H2O -> Glycerophosphoglycerol + H+ + Hexadecenoate (n-C16:1)  (periplasm)
   Genes: WP_005062864.1

121. Cardiolipin synthase (periplasmic, n-C18:0)
   2 Phosphatidylglycerol (dioctadecanoyl, n-C18:0) <-> Cardiolipin (tetraoctadecanoyl, n-C18:0) + Glycerol  (periplasm)
   Genes: WP_005059603.1

122. Cardiolipin hydrolase (periplasm, n-C18:0)
   Cardiolipin (tetraoctadecanoyl, n-C18:0) + H2O -> H+ + 1,2-dioctadecanoyl-sn-glycerol 3-phosphate + Phosphatidylglycerol (dioctadecanoyl, n-C18:0)  (periplasm)

123. Phospholipase A2 (phosphatidate, n-C18:0) (periplasm), EC 3.1.1.4
   H2O + 1,2-dioctadecanoyl-sn-glycerol 3-phosphate -> 1-octadecanoyl-sn-glycerol 3-phosphate + H+ + Octadecanoate (n-C18:0)  (periplasm)
   Genes: F933_RS05240 [WP_005059062_1]

124. Lysophospholipase L1 (2-acylglycerophosphotidate, n-C18:0) (periplasm), EC 3.1.1.5
   1-octadecanoyl-sn-glycerol 3-phosphate + H2O -> Glycerol 3-phosphate + H+ + Octadecanoate (n-C18:0)  (periplasm)
   Genes: WP_005062864.1

125. Phospholipase A1 (phosphatidylglycerol, n-C18:0) (periplasm)
   H2O + Phosphatidylglycerol (dioctadecanoyl, n-C18:0) -> 2-Acyl-sn-glycero-3-phosphoglycerol (n-C18:0) + H+ + Octadecanoate (n-C18:0)  (periplasm)
   Genes: F933_RS05240 [WP_005059062_1]

126. Phospholipase A2 (phosphatidylglycerol, n-C18:0) (periplasm)
   H2O + Phosphatidylglycerol (dioctadecanoyl, n-C18:0) -> 1-Acyl-sn-glycero-3-phosphoglycerol (n-C18:0) + H+ + Octadecanoate (n-C18:0)  (periplasm)
   Genes: F933_RS05240 [WP_005059062_1]

127. Lysophospholipase L1 (2-acylglycerophosphoglycerol, n-C18:0) (periplasm)
   1-Acyl-sn-glycero-3-phosphoglycerol (n-C18:0) + H2O -> Glycerophosphoglycerol + H+ + Octadecanoate (n-C18:0)  (periplasm)
   Genes: WP_005062864.1

128. Cardiolipin synthase (periplasmic, n-C18:1)
   2 Phosphatidylglycerol (dioctadec-11-enoyl, n-C18:1) <-> Cardiolipin (tetraoctadec-11-enoyl, n-C18:1) + Glycerol  (periplasm)
   Genes: WP_005059603.1

129. Cardiolipin hydrolase (periplasm, n-C18:1)
   Cardiolipin (tetraoctadec-11-enoyl, n-C18:1) + H2O -> H+ + 1,2-dioctadec-11-enoyl-sn-glycerol 3-phosphate + Phosphatidylglycerol (dioctadec-11-enoyl, n-C18:1)  (periplasm)

130. Phospholipase A2 (phosphatidate, n-C18:1) (periplasm)
   H2O + 1,2-dioctadec-11-enoyl-sn-glycerol 3-phosphate -> 1-octadec-11-enoyl-sn-glycerol 3-phosphate + H+ + Octadecenoate (n-C18:1)  (periplasm)
   Genes: F933_RS05240 [WP_005059062_1]

131. Lysophospholipase L1 (2-acylglycerophosphotidate, n-C18:1) (periplasm)
   1-octadec-11-enoyl-sn-glycerol 3-phosphate + H2O -> Glycerol 3-phosphate + H+ + Octadecenoate (n-C18:1)  (periplasm)
   Genes: WP_005062864.1

132. Phospholipase A1 (phosphatidylglycerol, n-C18:1) (periplasm)
   H2O + Phosphatidylglycerol (dioctadec-11-enoyl, n-C18:1) -> 2-Acyl-sn-glycero-3-phosphoglycerol (n-C18:1) + H+ + Octadecenoate (n-C18:1)  (periplasm)
   Genes: F933_RS05240 [WP_005059062_1]

133. Phospholipase A2 (phosphatidylglycerol, n-C18:1) (periplasm)
   H2O + Phosphatidylglycerol (dioctadec-11-enoyl, n-C18:1) -> 1-Acyl-sn-glycero-3-phosphoglycerol (n-C18:1) + H+ + Octadecenoate (n-C18:1)  (periplasm)
   Genes: F933_RS05240 [WP_005059062_1]

134. Lysophospholipase L1 (2-acylglycerophosphoglycerol, n-C18:1) (periplasm)
   1-Acyl-sn-glycero-3-phosphoglycerol (n-C18:1) + H2O -> Glycerophosphoglycerol + H+ + Octadecenoate (n-C18:1)  (periplasm)
   Genes: WP_005062864.1

135. Phosphatidylglycerol phosphate phosphatase (periplasm, n-C14:0)
   H2O + Phosphatidylglycerophosphate (ditetradecanoyl, n-C14:0) -> Phosphatidylglycerol (ditetradecanoyl, n-C14:0) + Phosphate  (periplasm)
   Genes: F933_RS08525 [WP_005060320_1]

136. Phosphatidylglycerol phosphate phosphatase (periplasm, n-C14:1)
   H2O + Phosphatidylglycerophosphate (ditetradec-7-enoyl, n-C14:1) -> Phosphatidylglycerol (ditetradec-7-enoyl, n-C14:1) + Phosphate  (periplasm)
   Genes: F933_RS08525 [WP_005060320_1]

137. Phosphatidylglycerol phosphate phosphatase (periplasm, n-C16:0), EC 3.1.3.27
   H2O + Phosphatidylglycerophosphate (dihexadecanoyl, n-C16:0) -> Phosphatidylglycerol (dihexadecanoyl, n-C16:0) + Phosphate  (periplasm)
   Genes: F933_RS08525 [WP_005060320_1]

138. Phosphatidylglycerol phosphate phosphatase (periplasm, n-C16:1), EC 3.1.3.27
   H2O + Phosphatidylglycerophosphate (dihexadec-9-enoyl, n-C16:1) -> Phosphatidylglycerol (dihexadec-9-enoyl, n-C16:1) + Phosphate  (periplasm)
   Genes: F933_RS08525 [WP_005060320_1]

139. Phosphatidylglycerol phosphate phosphatase (periplasm, n-C18:0), EC 3.1.3.27
   H2O + Phosphatidylglycerophosphate (dioctadecanoyl, n-C18:0) -> Phosphatidylglycerol (dioctadecanoyl, n-C18:0) + Phosphate  (periplasm)
   Genes: F933_RS08525 [WP_005060320_1]

140. Phosphatidylglycerol phosphate phosphatase (periplasm, n-C18:1), EC 3.1.3.27
   H2O + Phosphatidylglycerophosphate (dioctadec-11-enoyl, n-C18:1) -> Phosphatidylglycerol (dioctadec-11-enoyl, n-C18:1) + Phosphate  (periplasm)
   Genes: F933_RS08525 [WP_005060320_1]

141. Phospholipase A1 (phosphatidylethanolamine, n-C12:0) (periplasm)
   H2O + Phosphatidylethanolamine (didodecanoyl, n-C12:0) -> 2-Acyl-sn-glycero-3-phosphoethanolamine (n-C12:0) + Dodecanoate (n-C12:0) + H+  (periplasm)
   Genes: F933_RS05240 [WP_005059062_1]

142. Phospholipase A1 (phosphatidylethanolamine, n-C14:0) (periplasm)
   H2O + Phosphatidylethanolamine (ditetradecanoyl, n-C14:0) -> 2-Acyl-sn-glycero-3-phosphoethanolamine (n-C14:0) + H+ + Tetradecanoate (n-C14:0)  (periplasm)
   Genes: F933_RS05240 [WP_005059062_1]

143. Phospholipase A1 (phosphatidylethanolamine, n-C14:1) (periplasm)
   H2O + Phosphatidylethanolamine (ditetradec-7-enoyl, n-C14:1) -> 2-Acyl-sn-glycero-3-phosphoethanolamine (n-C14:1) + H+ + Tetradecenoate (n-C14:1)  (periplasm)
   Genes: F933_RS05240 [WP_005059062_1]

144. Phospholipase A1 (phosphatidylethanolamine, n-C16:0) (periplasm), EC 3.1.1.32
   H2O + Phosphatidylethanolamine (dihexadecanoyl, n-C16:0) -> 2-Acyl-sn-glycero-3-phosphoethanolamine (n-C16:0) + H+ + Hexadecanoate (n-C16:0)  (periplasm)
   Genes: F933_RS05240 [WP_005059062_1]

145. Phospholipase A1 (phosphatidylethanolamine, n-C16:1) (periplasm)
   H2O + Phosphatidylethanolamine (dihexadec-9enoyl, n-C16:1) -> 2-Acyl-sn-glycero-3-phosphoethanolamine (n-C16:1) + H+ + Hexadecenoate (n-C16:1)  (periplasm)
   Genes: F933_RS05240 [WP_005059062_1]

146. Phospholipase A1 (phosphatidylethanolamine, n-C18:0) (periplasm), EC 3.1.1.32
   H2O + Phosphatidylethanolamine (dioctadecanoyl, n-C18:0) -> 2-Acyl-sn-glycero-3-phosphoethanolamine (n-C18:0) + H+ + Octadecanoate (n-C18:0)  (periplasm)
   Genes: F933_RS05240 [WP_005059062_1]

147. Phospholipase A1 (phosphatidylethanolamine, n-C18:1) (periplasm)
   H2O + Phosphatidylethanolamine (dioctadec-11-enoyl, n-C18:1) -> 2-Acyl-sn-glycero-3-phosphoethanolamine (n-C18:1) + H+ + Octadecenoate (n-C18:1)  (periplasm)
   Genes: F933_RS05240 [WP_005059062_1]

148. Phospholipase A2 (phosphatidylethanolamine, n-C12:0) (periplasm)
   H2O + Phosphatidylethanolamine (didodecanoyl, n-C12:0) -> 1-Acyl-sn-glycero-3-phosphoethanolamine (n-C12:0) + Dodecanoate (n-C12:0) + H+  (periplasm)
   Genes: F933_RS05240 [WP_005059062_1]

149. Lysophospholipase L1 (2-acylglycerophosphoethanolamine, n-C12:0) (periplasm)
   1-Acyl-sn-glycero-3-phosphoethanolamine (n-C12:0) + H2O -> Dodecanoate (n-C12:0) + Sn-Glycero-3-phosphoethanolamine + H+  (periplasm)
   Genes: WP_005062864.1

150. Phospholipase A2 (phosphatidylethanolamine, n-C14:0) (periplasm)
   H2O + Phosphatidylethanolamine (ditetradecanoyl, n-C14:0) -> 1-Acyl-sn-glycero-3-phosphoethanolamine (n-C14:0) + H+ + Tetradecanoate (n-C14:0)  (periplasm)
   Genes: F933_RS05240 [WP_005059062_1]

151. Lysophospholipase L1 (2-acylglycerophosphoethanolamine, n-C14:0) (periplasm)
   1-Acyl-sn-glycero-3-phosphoethanolamine (n-C14:0) + H2O -> Sn-Glycero-3-phosphoethanolamine + H+ + Tetradecanoate (n-C14:0)  (periplasm)
   Genes: WP_005062864.1

152. Phospholipase A2 (phosphatidylethanolamine, n-C14:1) (periplasm)
   H2O + Phosphatidylethanolamine (ditetradec-7-enoyl, n-C14:1) -> 1-Acyl-sn-glycero-3-phosphoethanolamine (n-C14:1) + H+ + Tetradecenoate (n-C14:1)  (periplasm)
   Genes: F933_RS05240 [WP_005059062_1]

153. Lysophospholipase L1 (2-acylglycerophosphoethanolamine, n-C14:1) (periplasm)
   1-Acyl-sn-glycero-3-phosphoethanolamine (n-C14:1) + H2O -> Sn-Glycero-3-phosphoethanolamine + H+ + Tetradecenoate (n-C14:1)  (periplasm)
   Genes: WP_005062864.1

154. Phospholipase A2 (phosphatidylethanolamine, n-C16:0) (periplasm)
   H2O + Phosphatidylethanolamine (dihexadecanoyl, n-C16:0) -> 1-Acyl-sn-glycero-3-phosphoethanolamine (n-C16:0) + H+ + Hexadecanoate (n-C16:0)  (periplasm)
   Genes: F933_RS05240 [WP_005059062_1]

155. Lysophospholipase L1 (2-acylglycerophosphoethanolamine, n-C16:0) (periplasm)
   1-Acyl-sn-glycero-3-phosphoethanolamine (n-C16:0) + H2O -> Sn-Glycero-3-phosphoethanolamine + H+ + Hexadecanoate (n-C16:0)  (periplasm)
   Genes: WP_005062864.1

156. Phospholipase A2 (phosphatidylethanolamine, n-C16:1) (periplasm)
   H2O + Phosphatidylethanolamine (dihexadec-9enoyl, n-C16:1) -> 1-Acyl-sn-glycero-3-phosphoethanolamine (n-C16:1) + H+ + Hexadecenoate (n-C16:1)  (periplasm)
   Genes: F933_RS05240 [WP_005059062_1]

157. Lysophospholipase L1 (2-acylglycerophosphoethanolamine, n-C16:1) (periplasm)
   1-Acyl-sn-glycero-3-phosphoethanolamine (n-C16:1) + H2O -> Sn-Glycero-3-phosphoethanolamine + H+ + Hexadecenoate (n-C16:1)  (periplasm)
   Genes: WP_005062864.1

158. Phospholipase A2 (phosphatidylethanolamine, n-C18:0) (periplasm)
   H2O + Phosphatidylethanolamine (dioctadecanoyl, n-C18:0) -> 1-Acyl-sn-glycero-3-phosphoethanolamine (n-C18:0) + H+ + Octadecanoate (n-C18:0)  (periplasm)
   Genes: F933_RS05240 [WP_005059062_1]

159. Lysophospholipase L1 (2-acylglycerophosphoethanolamine, n-C18:0) (periplasm)
   1-Acyl-sn-glycero-3-phosphoethanolamine (n-C18:0) + H2O -> Sn-Glycero-3-phosphoethanolamine + H+ + Octadecanoate (n-C18:0)  (periplasm)
   Genes: WP_005062864.1

160. Phospholipase A2 (phosphatidylethanolamine, n-C18:1) (periplasm)
   H2O + Phosphatidylethanolamine (dioctadec-11-enoyl, n-C18:1) -> 1-Acyl-sn-glycero-3-phosphoethanolamine (n-C18:1) + H+ + Octadecenoate (n-C18:1)  (periplasm)
   Genes: F933_RS05240 [WP_005059062_1]

161. Lysophospholipase L1 (2-acylglycerophosphoethanolamine, n-C18:1) (periplasm)
   1-Acyl-sn-glycero-3-phosphoethanolamine (n-C18:1) + H2O -> Sn-Glycero-3-phosphoethanolamine + H+ + Octadecenoate (n-C18:1)  (periplasm)
   Genes: WP_005062864.1

Genes: WP_034710467.1, F933_RS01970, F933_RS06395, WP_005059603.1, F933_RS15960, F933_RS04440, plsB, F933_RS12090, F933_RS16280, WP_005062864.1, F933_RS09240, F933_RS08525, WP_005050972.1, F933_RS05240, asd, pssA